Zc3h3
Organism: Mus musculus (translated from human by orthology)
Evidence: text mining, prediction, high-throughput screens or automatic expansion of pathway diagrams; not curated as such by hand
Identifier: Q8CHP0
Protein name: Zinc finger CCCH domain-containing protein 3

Text-mined or predicted regulation:
1. Transcription factors without a cited paper, each regulates transcription of Zc3h3: Arid3a [ARACNe-GTEx, ReMap, DoRothEA confidence C]; Cebpa, Ctcf, E2f1, Egr1, Esr1, Ets1, Fos, Hnf4a, Sox2, Stat1, Tfap2c, Tp53 [PAZAR, DoRothEA confidence D]; Hnf4g, Mbd1, Nr2f1, Srebf2, Srf, Znf263 [ReMap, DoRothEA confidence D]